A KEGG organism pathway
Organism: Kordia antarctica (Prokaryotes > Bacteria > Bacteroidota > Kordia)
Genes are placed on KEGG's reference pathway by orthology. The organism may not use every step.

[Reaction sequence 1 (genes listed for only part of it)]
Step 1: Acetyl-CoA + Oxaloacetate <=> Citrate. Citrate + CoA <=> Acetyl-CoA + H2O + Oxaloacetate (R00351, EC 2.3.3.1). Catalysed by citrate synthase: gltA2 (IMCC3317_18480).
Step 2: Citrate <=> cis-Aconitate. Citrate <=> cis-Aconitate + H2O (R01325, EC 4.2.1.3). Catalysed by aconitate hydratase A / 2-methylisocitrate dehydratase: acn (IMCC3317_08700).
Step 3: cis-Aconitate <=> Isocitrate. Isocitrate <=> cis-Aconitate + H2O (R01900, EC 4.2.1.3). Catalysed by aconitate hydratase A / 2-methylisocitrate dehydratase: acn.
Step 4: Isocitrate => Glyoxylate. Reaction R00479. No gene is listed for this step.
Step 5: Acetyl-CoA + Glyoxylate => (S)-Malate. Reaction R00472 or R00473 then R10612. No gene is listed for this step.
Step 6: (S)-Malate <=> Oxaloacetate. (S)-Malate + NAD+ <=> Oxaloacetate + NADH + H+ (R00342, EC 1.1.1.37). Catalysed by malate dehydrogenase: mdh (IMCC3317_16910).

[Reaction sequence 2 (genes listed for only part of it)]
Step 1: Propanoyl-CoA => (S)-Methylmalonyl-CoA. Reaction R01859. No gene is listed for this step.
Step 2: (S)-Methylmalonyl-CoA => (R)-Methylmalonyl-CoA. (R)-Methylmalonyl-CoA <=> (S)-Methylmalonyl-CoA (R02765, EC 5.1.99.1). Catalysed by methylmalonyl-CoA/ethylmalonyl-CoA epimerase: IMCC3317_30190.
Step 3: (R)-Methylmalonyl-CoA <=> Succinyl-CoA (R00833, EC 5.4.99.2). Catalysed by methylmalonyl-CoA mutase: mutB (IMCC3317_44450), mutA (IMCC3317_44460).

[Further reactions]
Acetyl-CoA => Acetoacetyl-CoA. 2 Acetyl-CoA <=> CoA + Acetoacetyl-CoA (R00238, EC 2.3.1.9). Catalysed by acetyl-CoA C-acetyltransferase: phbA (IMCC3317_13260).
(2S)-Ethylmalonyl-CoA <=> (2R)-Ethylmalonyl-CoA (R09979, EC 5.1.99.1). Catalysed by methylmalonyl-CoA/ethylmalonyl-CoA epimerase: IMCC3317_30190.
Glycine => L-Serine. 5,10-Methylenetetrahydrofolate + Glycine + H2O <=> Tetrahydrofolate + L-Serine (R00945, EC 2.1.2.1). Catalysed by glycine hydroxymethyltransferase: glyA (IMCC3317_01730).
Glycine => Ammonia. Glycine + Tetrahydrofolate + NAD+ <=> 5,10-Methylenetetrahydrofolate + Ammonia + CO2 + NADH + H+ (R01221, EC 1.4.1.27). Catalysed by glycine cleavage system P protein (glycine dehydrogenase): gcvP (IMCC3317_20120); dihydrolipoyl dehydrogenase: lpdC (IMCC3317_14210), lpdG (IMCC3317_47200); glycine cleavage system T protein (aminomethyltransferase): gcvT (IMCC3317_13400); glycine cleavage system H protein: gcvH (IMCC3317_35630).
L-Glutamate => L-Glutamine. ATP + L-Glutamate + Ammonia <=> ADP + Orthophosphate + L-Glutamine (R00253, EC 6.3.1.2). Catalysed by glutamine synthetase: glnA (IMCC3317_16180), glnII (IMCC3317_16190).
Acetate => Acetyl-CoA. ATP + Acetate + CoA <=> AMP + Diphosphate + Acetyl-CoA (R00235, EC 6.2.1.1). Catalysed by acetyl-CoA synthetase: acsA (IMCC3317_38490).
4-Hydroxy-2-oxoglutarate <=> Pyruvate + Glyoxylate (R00470, EC 4.1.3.42). Catalysed by 2-dehydro-3-deoxyphosphogluconate aldolase / (4S)-4-hydroxy-2-oxoglutarate aldolase: kdgA (IMCC3317_38220), eda (IMCC3317_46330).

Name of this pathway: Glyoxylate and dicarboxylate metabolism - Kordia antarctica
KEGG pathway kan00630
Class: Metabolism > Carbohydrate metabolism

[Modules complete in this genome]
Glycine cleavage system (M00621)
